Sphingolipid metabolism - Gekko japonicus (Schlegel's Japanese gecko)
KEGG pathway gja00600
Organism: Gekko japonicus (Schlegel's Japanese gecko) (Eukaryotes > Animals > Reptiles > Squamata)
Derived from the reference map by orthology, which does not show that the pathway is active here.
Class: Metabolism > Lipid metabolism

[Sphingosine biosynthesis (module M00099, complete in this genome)]
Step 1: Palmitoyl-CoA => 3-Dehydrosphinganine. Palmitoyl-CoA + L-Serine <=> 3-Dehydrosphinganine + CoA + CO2 (R01281, EC 2.3.1.50). Catalysed by serine palmitoyltransferase: SPTLC1 (107109927), 107112039, SPTLC2 (107116452).
Step 2: 3-Dehydrosphinganine => Sphinganine. Sphinganine + NADP+ <=> 3-Dehydrosphinganine + NADPH + H+ (R02978, EC 1.1.1.102). Catalysed by 3-dehydrosphinganine reductase: KDSR (107108137), 107115825.
Step 3: Sphinganine => Dihydroceramide. Acyl-CoA + Sphinganine <=> CoA + Dihydroceramide (R06517, EC 2.3.1.291, 2.3.1.297, 2.3.1.298, 2.3.1.299). Catalysed by sphingoid base N-stearoyltransferase: CERS1 (107105635); sphingoid base N-palmitoyltransferase: CERS6 (107119688), CERS5 (107122515); very-long-chain ceramide synthase: 107106839, 107111935, CERS2 (107121568); very-long-chain ceramide synthase / ultra-long-chain ceramide synthase: 107107422.
Step 4: Dihydroceramide => N-Acylsphingosine. Dihydroceramide + 2 Ferrocytochrome b5 + Oxygen + 2 H+ <=> N-Acylsphingosine + 2 Ferricytochrome b5 + 2 H2O (R06519, EC 1.14.19.17). Catalysed by sphingolipid 4-desaturase/C4-monooxygenase: 107116946, DEGS2 (107121524), DEGS1 (107121631).
Step 5: N-Acylsphingosine => Sphingosine. N-Acylsphingosine + H2O <=> Fatty acid + Sphingosine (R01494, EC 3.5.1.23). Catalysed by alkaline ceramidase: ACER1 (107118237), ACER2 (107124334); acid ceramidase: ASAH1 (107108734); neutral ceramidase: ASAH2 (107121645).

[Lactosylceramide biosynthesis (module M00066, complete in this genome)]
Step 1: N-Acylsphingosine => Glucosylceramide. UDP-glucose + N-Acylsphingosine <=> UDP + Glucosylceramide (R01497, EC 2.4.1.80). Catalysed by ceramide glucosyltransferase: UGCG (107118996).
Step 2: Glucosylceramide => Lactosylceramide. Glucosylceramide + UDP-alpha-D-galactose <=> Lactosylceramide + UDP (R03354, EC 2.4.1.274). Catalysed by beta-1,4-galactosyltransferase 5: B4GALT5 (107122716).

[Sphingosine degradation (module M00100, complete in this genome)]
Step 1: Sphingosine => Sphingosine 1-phosphate. Sphingosine + ATP <=> Sphingosine 1-phosphate + ADP (R01926, EC 2.7.1.91). Catalysed by sphingosine kinase: SPHK2 (107111139), SPHK1 (107121147).
Step 2: Sphingosine 1-phosphate => Ethanolamine phosphate. Sphingosine 1-phosphate <=> Ethanolamine phosphate + Hexadecenal (R06516, EC 4.1.2.27). Catalysed by sphinganine-1-phosphate aldolase: SGPL1 (107120523).

[Sulfoglycolipids biosynthesis, ceramide/1-alkyl-2-acylglycerol => sulfatide/seminolipid (module M00067, complete in this genome)]
Step 1: N-Acylsphingosine => Galactosylceramide. UDP-alpha-D-galactose + N-Acylsphingosine <=> UDP + Galactosylceramide (R01500, EC 2.4.1.47). Catalysed by ceramide galactosyltransferase: UGT8 (107110289), 107122753.
Step 2: Galactosylceramide => Sulfatide. 3'-Phosphoadenylyl sulfate + Galactosylceramide <=> Adenosine 3',5'-bisphosphate + Sulfatide (R04017, EC 2.8.2.11). Catalysed by galactosylceramide sulfotransferase: GAL3ST1 (107105972), 107119337.
Step 3: New starting compound: 1-Alkyl-2-acylglycerol => Galactosyl-1-alkyl-2-acylglycerol. 1-Alkyl-2-acylglycerol + UDP-alpha-D-galactose <=> Galactosyl-1-alkyl-2-acylglycerol + UDP (R10804, EC 2.4.1.47). Catalysed by ceramide galactosyltransferase: UGT8, 107122753.
Step 4: Galactosyl-1-alkyl-2-acylglycerol => Seminolipid. 3'-Phosphoadenylyl sulfate + Galactosyl-1-alkyl-2-acylglycerol <=> Adenosine 3',5'-bisphosphate + Seminolipid (R10805, EC 2.8.2.11). Catalysed by galactosylceramide sulfotransferase: GAL3ST1, 107119337.

[Further reactions]
  Dihydroceramide => Sphinganine. Dihydroceramide + H2O <=> Fatty acid + Sphinganine (R06518, EC 3.5.1.23). Catalysed by dihydroceramidase: ACER3 (107109149); acid ceramidase: ASAH1; neutral ceramidase: ASAH2.
  Sphinganine => Sphinganine 1-phosphate. ATP + Sphinganine <=> ADP + Sphinganine 1-phosphate (R02976, EC 2.7.1.91). Catalysed by sphingosine kinase: SPHK2, SPHK1.
  Sphinganine 1-phosphate => Ethanolamine phosphate. Sphinganine 1-phosphate <=> Ethanolamine phosphate + Hexadecanal (R02464, EC 4.1.2.27). Catalysed by sphinganine-1-phosphate aldolase: SGPL1.
  Sphinganine 1-phosphate => Sphinganine. Sphinganine 1-phosphate + H2O <=> Sphinganine + Orthophosphate (R06520, EC 3.1.3.4). Catalysed by phospholipid phosphatase: 107116100, PLPP1 (107120510), PLPP2 (107120594), PLPP3 (107124049); sphingosine-1-phosphate phosphatase 1: SGPP1 (107121444); sphingosine-1-phosphate phosphotase 2: SGPP2 (107115866).
  Phytoceramide => Phytosphingosine. Phytoceramide + H2O <=> Fatty acid + Phytosphingosine (R06528, EC 3.5.1.23). Catalysed by acid ceramidase: ASAH1; neutral ceramidase: ASAH2.
  N-Acylsphingosine => Ceramide 1-phosphate. ATP + N-Acylsphingosine <=> ADP + Ceramide 1-phosphate (R01495, EC 2.7.1.138). Catalysed by ceramide kinase: CERK (107112367), 107117363.
  Ceramide 1-phosphate => N-Acylsphingosine. Ceramide 1-phosphate + H2O <=> N-Acylsphingosine + Orthophosphate (R06522, EC 3.1.3.4). Catalysed by phospholipid phosphatase: 107116100, PLPP1, PLPP2, PLPP3; sphingosine-1-phosphate phosphatase 1: SGPP1; sphingosine-1-phosphate phosphotase 2: SGPP2.
  Galactosylceramide => N-Acylsphingosine. Galactosylceramide + H2O <=> D-Galactose + N-Acylsphingosine (R03617, EC 3.2.1.46). Catalysed by galactosylceramidase: GALC (107123345).
  Sphingomyelin => N-Acylsphingosine. Sphingomyelin + H2O <=> N-Acylsphingosine + Choline phosphate (R02541, EC 3.1.4.12). Catalysed by sphingomyelin phosphodiesterase: SMPD1 (107121986); sphingomyelin phosphodiesterase 2: SMPD2 (107110969); sphingomyelin phosphodiesterase 3: 107114976, SMPD3 (107126185); sphingomyelin phosphodiesterase 4: SMPD4 (107115087); ectonucleotide pyrophosphatase/phosphodiesterase family member 7: 107114186, ENPP7 (107119858).
  N-Acylsphingosine <=> Sphingomyelin. N-Acylsphingosine + Phosphatidylcholine <=> Sphingomyelin + 1,2-Diacyl-sn-glycerol (R08969, EC 2.7.8.27). Catalysed by sphingomyelin synthase / ceramide phosphoethanolamine synthase / phosphatidylethanolamine phospholipase C: SGMS1 (107108743), SGMS2 (107123168).
  N-Acylsphingosine => Ceramide phosphoethanolamine. Phosphatidylethanolamine + N-Acylsphingosine <=> Ceramide phosphoethanolamine + 1,2-Diacyl-sn-glycerol (R13541, EC 2.7.8.48). Catalysed by sphingomyelin synthase / ceramide phosphoethanolamine synthase / phosphatidylethanolamine phospholipase C: SGMS1, SGMS2; ceramide phosphoethanolamine synthase / phosphatidylethanolamine phospholipase C: SAMD8 (107111398).
  Digalactosylceramide => Galactosylceramide. Digalactosylceramide + H2O <=> Galactosylceramide + D-Galactose (R04019, EC 3.2.1.22). Catalysed by alpha-galactosidase: GLA (107123930).
  Sulfatide => Galactosylceramide. Sulfatide + H2O <=> Galactosylceramide + Sulfate (R04856, EC 3.1.6.8). Catalysed by arylsulfatase A: ARSA (107118561).
  Digalactosylceramide => Digalactosylceramide sulfate. 3'-Phosphoadenylyl sulfate + Digalactosylceramide <=> Adenosine 3',5'-bisphosphate + Digalactosylceramide sulfate (R05105, EC 2.8.2.11). Catalysed by galactosylceramide sulfotransferase: GAL3ST1, 107119337.
  Sphingosine => N-Acylsphingosine. Acyl-CoA + Sphingosine <=> CoA + N-Acylsphingosine (R01496, EC 2.3.1.291, 2.3.1.297, 2.3.1.298, 2.3.1.299). Catalysed by sphingoid base N-stearoyltransferase: CERS1; sphingoid base N-palmitoyltransferase: CERS6, CERS5; very-long-chain ceramide synthase: 107106839, 107111935, CERS2; very-long-chain ceramide synthase / ultra-long-chain ceramide synthase: 107107422.
  Sphingosine => Psychosine. UDP-alpha-D-galactose + Sphingosine <=> UDP + Psychosine (R01928, EC 2.4.1.47). Catalysed by ceramide galactosyltransferase: UGT8, 107122753.
  Psychosine => Sphingosine. Psychosine + H2O <=> D-Galactose + Sphingosine (R13179, EC 3.2.1.46). Catalysed by galactosylceramidase: GALC.
  Glucosylceramide => N-Acylsphingosine. Glucosylceramide + H2O <=> D-Glucose + N-Acylsphingosine (R01498, EC 3.2.1.45). Catalysed by glucosylceramidase: 107112643, GBA1 (107117085), 107117089; non-lysosomal glucosylceramidase: GBA2 (107114254).
  Lactosylceramide => Glucosylceramide. Lactosylceramide + H2O <=> Glucosylceramide + D-Galactose (R03355, EC 3.2.1.23). Catalysed by beta-galactosidase: GLB1 (107124019).
  Lactosylceramide => Lactosylceramide sulfate. 3'-Phosphoadenylyl sulfate + Lactosylceramide <=> Adenosine 3',5'-bisphosphate + Lactosylceramide sulfate (R12960, EC 2.8.2.11). Catalysed by galactosylceramide sulfotransferase: GAL3ST1, 107119337.
  Lactosylceramide sulfate => Lactosylceramide. Lactosylceramide sulfate + H2O <=> Lactosylceramide + Sulfate (R12961, EC 3.1.6.8). Catalysed by arylsulfatase A: ARSA.
  Lactosylceramide sulfate => Gangliotriaosylceramide-II3 sulfate. UDP-N-acetyl-D-galactosamine + Lactosylceramide sulfate <=> UDP + Gangliotriaosylceramide-II3 sulfate (R12962, EC 2.4.1.92). Catalysed by (N-Acetylneuraminyl)-galactosylglucosylceramide N-acetylgalactosaminyltransferase: B4GALNT1 (107120713).
  Gangliotriaosylceramide-II3 sulfate => Lactosylceramide sulfate. Gangliotriaosylceramide-II3 sulfate + H2O <=> Lactosylceramide sulfate + N-Acetyl-D-galactosamine (R12963, EC 3.2.1.52). Catalysed by hexosaminidase: HEXB (107118079), HEXA (107124051).
  Sphingosine 1-phosphate => Sphingosine. Sphingosine 1-phosphate + H2O <=> Sphingosine + Orthophosphate (R06521, EC 3.1.3.4). Catalysed by phospholipid phosphatase: 107116100, PLPP1, PLPP2, PLPP3; sphingosine-1-phosphate phosphatase 1: SGPP1; sphingosine-1-phosphate phosphotase 2: SGPP2.
  GM4 => Galactosylceramide. Galactosylceramide + N-Acetylneuraminate <=> GM4 + H2O (R04018, EC 3.2.1.18). Catalysed by sialidase-1: NEU1 (107119792); sialidase-2/3/4: NEU3 (107112954), 107113677, 107113678, 107114333, NEU4 (107114534), 107125362.
  Globoside => alpha-D-Galactosyl-(1->4)-beta-D-galactosyl-(1->4)-beta-D-glucosyl-(1<->1)-ceramide. alpha-D-Galactosyl-(1->4)-beta-D-galactosyl-(1->4)-beta-D-glucosyl-(1<->1)-ceramide + N-Acetyl-D-galactosamine <=> Globoside + H2O (R04184, EC 3.2.1.52). Catalysed by hexosaminidase: HEXB, HEXA.
  alpha-D-Galactosyl-(1->4)-beta-D-galactosyl-(1->4)-beta-D-glucosyl-(1<->1)-ceramide => Lactosylceramide. alpha-D-Galactosyl-(1->4)-beta-D-galactosyl-(1->4)-beta-D-glucosyl-(1<->1)-ceramide + H2O <=> D-Galactose + Lactosylceramide (R03618, EC 3.2.1.22). Catalysed by alpha-galactosidase: GLA.
  D-Galactosyl-N-acetyl-D-galactosaminyl-(N-acetylneuraminyl)-D-galactosyl-D-glucosylceramide => N-Acetyl-D-galactosaminyl-(N-acetylneuraminyl)-D-galactosyl-D-glucosylceramide. D-Galactosyl-N-acetyl-D-galactosaminyl-(N-acetylneuraminyl)-D-galactosyl-D-glucosylceramide + H2O <=> N-Acetyl-D-galactosaminyl-(N-acetylneuraminyl)-D-galactosyl-D-glucosylceramide + D-Galactose (R04633, EC 3.2.1.23). Catalysed by beta-galactosidase: GLB1.
  N-Acetyl-D-galactosaminyl-(N-acetylneuraminyl)-D-galactosyl-D-glucosylceramide => GM3. N-Acetyl-D-galactosaminyl-(N-acetylneuraminyl)-D-galactosyl-D-glucosylceramide + H2O <=> GM3 + N-Acetyl-D-galactosamine (R04586, EC 3.2.1.52). Catalysed by hexosaminidase: HEXB, HEXA.
  GM3 => Lactosylceramide. Lactosylceramide + N-Acetylneuraminate <=> GM3 + H2O (R03491, EC 3.2.1.18). Catalysed by sialidase-1: NEU1; sialidase-2/3/4: NEU3, 107113677, 107113678, 107114333, NEU4, 107125362.
  GA1 => GA2. GA1 + H2O <=> GA2 + D-Galactose (R05112, EC 3.2.1.23). Catalysed by beta-galactosidase: GLB1.
  GA2 => Lactosylceramide. GA2 + H2O <=> Lactosylceramide + N-Acetyl-D-galactosamine (R03492, EC 3.2.1.52). Catalysed by hexosaminidase: HEXB, HEXA.
  D-Glucosylsphingosine => Sphingosine. D-Glucosylsphingosine + H2O <=> D-Glucose + Sphingosine (R13178, EC 3.2.1.45). Catalysed by glucosylceramidase: 107112643, GBA1, 107117089; non-lysosomal glucosylceramidase: GBA2.

[Other genes on the map]
  107120249: saposin [K12382]
  PSAP (107120257): saposin [K12382]
  GM2A (107118573): ganglioside GM2 activator [K12383]

[Modules complete in this genome]
  Lactosylceramide biosynthesis (M00066)
  Sphingosine biosynthesis (M00099)
  Sphingosine degradation (M00100)
  Sulfoglycolipids biosynthesis, ceramide/1-alkyl-2-acylglycerol => sulfatide/seminolipid (M00067)
  Ceramide biosynthesis (M00094)
